Entner-Doudoroff pathway in Methylocella tundrae

Class: Carbohydrate metabolism. Proteins placed by automatic annotation (unreviewed entries).

Member: phosphogluconate dehydratase (EC 4.2.1.12). Genes: edd (MPC4_30172, A0A8B6M890)
  6-phospho-D-gluconate = 2-dehydro-3-deoxy-6-phospho-D-gluconate + H2O [RHEA:17277]
